EMBL GEMs Desulfotomaculum ruminis DSM 2154: Folate biosynthesis
Organism: Desulfotomaculum ruminis DSM 2154
3 reactions and 2 genes.
The model file names no subsystems; reactions are grouped by the subsystem or pathway that their identifiers have in BiGG, VMH, KEGG or MetaCyc, so a group may be only a fragment of its pathway.

1. Dihydroneopterin aldolase
   Dihydroneopterin -> Glycolaldehyde + 2 Amino 4 hydroxy 6 hydroxymethyl 7 8 dihydropteridine  (cytosol)
   Genes: WP_013840308.1

2. Dihydropteroate synthase
   4-Aminobenzoate + 2 Amino 4 hydroxy 6 hydroxymethyl 7 8 dihydropteridine -> Dihydropteroate + H2O  (cytosol)
   Genes: WP_013840307.1

3. PABB, EC 2.6.1.85
   Chorismate + Ammonium -> 4-amino-4-deoxychorismate + H2O  (cytosol)

Genes: WP_013840308.1, WP_013840307.1